Organism: Mus musculus (translated from human by orthology)
Evidence: text mining, prediction, high-throughput screens or automatic expansion of pathway diagrams; not curated as such by hand

Text-mined or predicted regulation:
Transcription factors without a cited paper, each regulates transcription of [this gene product]: Cebpa, Egr1, Ets1, Fos, Foxa1, Foxp1, Hnf4a, Mitf, Stat1, Tfap2c [PAZAR, DoRothEA confidence D]; Ctcf [ARACNe-GTEx, PAZAR, DoRothEA confidence D]; Ebf1, Ep300, Gtf2b, Taf7, Tbp [ENCODE-proximal]; Foxk1, Six5, Snapc4, Zbtb33, Znf318 [ReMap, DoRothEA confidence D]

Target: Tti2
Identifier: Q8BGV4
Protein name: TELO2-interacting protein 2